Malonyl-CoA biosynthesis in Microvirga mediterraneensis

Class: Lipid metabolism. Proteins placed by automatic annotation (unreviewed entries).

Sub-pathway: malonyl-CoA from acetyl-CoA
Step 1 of 1: biotin carboxylase (EC 6.3.4.14). Genes: accC (H0S73_13245, A0A838BPZ8)
  N(6)-biotinyl-L-lysyl-[protein] + hydrogencarbonate + ATP = N(6)-carboxybiotinyl-L-lysyl-[protein] + ADP + phosphate + H(+) [RHEA:13501]
Step 1 of 1: acetyl-CoA carboxytransferase (EC 2.1.3.15). Genes: accD (H0S73_04660, A0A838BIM2), accA (H0S73_01725, A0A838BK17), accD (H0S73_22685, A0A838BU21)
  N(6)-carboxybiotinyl-L-lysyl-[protein] + acetyl-CoA = N(6)-biotinyl-L-lysyl-[protein] + malonyl-CoA [RHEA:54728]
